Secondary metabolism > phenolics > flavonoid biosynthesis > flavonol glycosides > flavonol-3-O-glycoside rhamnosyltransferase
Pisum sativum, MapMan bin assignment (PLAZA 5.0)

Identifier: 9.2.2.7.3
Parent bin: Secondary metabolism > phenolics > flavonoid biosynthesis > flavonol glycosides

Genes assigned to this bin (3):
- Psat2g077120
- Psat4g136120
- Psat5g182600
